Sulfur metabolism in unclassified Prevotella (metagenomic species pangenome msp_0599)
Subsystem of Gut microbiome atlas model msp_0599, a genome-scale metabolic model of unclassified Prevotella (metagenomic species pangenome msp_0599). It holds 4 reactions.
The model file names no subsystems; reactions are grouped by the subsystem or pathway that their identifiers have in BiGG, VMH, KEGG or MetaCyc, so a group may be only a fragment of its pathway.

1. 3'-Phospho-5'-adenylyl sulfate 3'(2')-phosphohydrolase (rxn00360), EC 3.1.3.7
   H2O + 3-phosphoadenylylsulfate => Phosphate + H+ + APS  (cytosol)

2. Sulfur:oxygen oxidoreductase (rxn00565), EC 1.13.11.18
   H2O + O2 + S => H+ + Sulfite  (cytosol)

3. hydrogen-sulfide:NADP+ oxidoreductase (rxn00623), EC 1.8.1.2, 1.8.2.2
   3 NADPH + 4 H+ + Sulfite => 3 H2O + 3 NADP + H2S  (cytosol)

4. thiosulfate:6-decylubiquinone oxidoreductase (rxn04961), EC 1.8.5.2
   2 H+ + 2 H2S2O3 + Decylubiquinone <=> Tetrathionate + Decylubiquinol  (cytosol)